Cell cycle > mitosis and meiosis > meiotic recombination > meiotic crossover > class II interference-insensitive crossover pathway > MUS81-dependent pathway > MUS81-EME1 Holliday junction cleavage heterodimer
Arabidopsis thaliana, MapMan bin assignment (Mercator4 X4, Ensembl Plants 39)

Identifier: 13.3.6.5.2.1.1
Parent bin: Cell cycle > mitosis and meiosis > meiotic recombination > meiotic crossover > class II interference-insensitive crossover pathway > MUS81-dependent pathway
Child terms with annotated genes: Cell cycle > mitosis and meiosis > meiotic recombination > meiotic crossover > class II interference-insensitive crossover pathway > MUS81-dependent pathway > MUS81-EME1 Holliday junction cleavage heterodimer > MUS81 component (2); Cell cycle > mitosis and meiosis > meiotic recombination > meiotic crossover > class II interference-insensitive crossover pathway > MUS81-dependent pathway > MUS81-EME1 Holliday junction cleavage heterodimer > EME1 component (2)

Cell cycle > mitosis and meiosis > meiotic recombination > meiotic crossover > class II interference-insensitive crossover pathway > MUS81-dependent pathway > MUS81-EME1 Holliday junction cleavage heterodimer > MUS81 component (2):
- AT5G39770 (Restriction endonuclease, type II-like superfamily protein)
- MUS81 (Restriction endonuclease, type II-like superfamily protein)

Cell cycle > mitosis and meiosis > meiotic recombination > meiotic crossover > class II interference-insensitive crossover pathway > MUS81-dependent pathway > MUS81-EME1 Holliday junction cleavage heterodimer > EME1 component (2):
EME1B, EME1A
